# Nicotinate and nicotinamide metabolism - Entomomonas moraniae
KEGG pathway emo00760
Organism: Entomomonas moraniae (Prokaryotes > Bacteria > other Gammaproteobacteria > Entomomonas)
Projected from a reference pathway through KEGG orthologs, so not all of it need apply to this organism.
Class: Metabolism > Metabolism of cofactors and vitamins

[Reactions]
* Nicotinate D-ribonucleotide <=> Deamino-NAD+. ATP + Nicotinate D-ribonucleotide <=> Diphosphate + Deamino-NAD+ (R03005, EC 2.7.7.18). Catalysed by nicotinate-nucleotide adenylyltransferase: DM558_10970.
* Deamino-NAD+ => NAD+. ATP + Deamino-NAD+ + Ammonia <=> AMP + Diphosphate + NAD+ (R00189, EC 6.3.1.5). Catalysed by NAD+ synthase: DM558_03155.
* Succinate semialdehyde => Succinate. Succinate semialdehyde + NAD+ + H2O <=> Succinate + NADH + H+ (R00713, EC 1.2.1.16). Catalysed by succinate-semialdehyde dehydrogenase / glutarate-semialdehyde dehydrogenase: DM558_03655.
* Succinate semialdehyde => Succinate. Succinate semialdehyde + NADP+ + H2O <=> Succinate + NADPH + H+ (R00714, EC 1.2.1.16, 1.2.1.79). Catalysed by succinate-semialdehyde dehydrogenase / glutarate-semialdehyde dehydrogenase: DM558_03655.
* Nicotinate D-ribonucleotide <=> Nicotinate. Nicotinate D-ribonucleotide + Diphosphate + ADP + Orthophosphate <=> Nicotinate + 5-Phospho-alpha-D-ribose 1-diphosphate + ATP + H2O + H+ (R01724, EC 6.3.4.21). Catalysed by nicotinate phosphoribosyltransferase: pncB (DM558_03150).
* Nicotinate D-ribonucleotide => Nicotinate D-ribonucleoside. Nicotinate D-ribonucleotide + H2O <=> Nicotinate D-ribonucleoside + Orthophosphate (R03346, EC 3.1.3.5). Catalysed by 5'/3'-nucleotidase: surE (DM558_00020).
* Deamino-NAD+ => Nicotinate D-ribonucleotide. Deamino-NAD+ + H2O <=> AMP + Nicotinate D-ribonucleotide (R03004, EC 3.6.1.22). Catalysed by NAD+ diphosphatase: DM558_07365.
* Nicotinamide => Nicotinate. Nicotinamide + H2O <=> Nicotinate + Ammonia (R01268, EC 3.5.1.19). Catalysed by nicotinamidase/pyrazinamidase: DM558_03145.
* NAD+ => Nicotinamide D-ribonucleotide. NAD+ + H2O <=> AMP + Nicotinamide D-ribonucleotide (R00103, EC 3.6.1.22). Catalysed by NAD+ diphosphatase: DM558_07365.
* Nicotinamide D-ribonucleotide <=> NAD+. ATP + Nicotinamide D-ribonucleotide <=> Diphosphate + NAD+ (R00137, EC 2.7.7.18). Catalysed by nicotinate-nucleotide adenylyltransferase: DM558_10970.
* NAD+ => NADP+. ATP + NAD+ <=> ADP + NADP+ (R00104, EC 2.7.1.23). Catalysed by NAD+ kinase: DM558_01590.
* NAD+ <=> NADP+. NADPH + NAD+ <=> NADP+ + NADH (R00112, EC 1.6.1.1). Catalysed by NAD(P) transhydrogenase: DM558_08235.
* Nicotinamide D-ribonucleotide => Nicotinate D-ribonucleotide. Nicotinamide D-ribonucleotide + H2O <=> Nicotinate D-ribonucleotide + Ammonia (R02322, EC 3.5.1.42). Catalysed by nicotinamide-nucleotide amidase: DM558_14970.
* Nicotinamide D-ribonucleotide => Nicotinamide-beta-riboside. Nicotinamide D-ribonucleotide + H2O <=> Nicotinamide-beta-riboside + Orthophosphate (R02323, EC 3.1.3.5). Catalysed by 5'/3'-nucleotidase: surE.
